# Clade-specific metabolism > Brassicaceae > glucosinolate biosynthesis > benzenic and indolic core structure > tryptophan N-monooxygenase

Organism: Zea mays
Source: MapMan bin assignment (PLAZA 5.0)

Genes assigned to this bin (1):
- LOC103638611 (tyrosine N-monooxygenase)

Identifier: 30.1.1.6.2
Parent bin: Clade-specific metabolism > Brassicaceae > glucosinolate biosynthesis > benzenic and indolic core structure
